Organism: alpha proteobacterium HIMB5, genome GCA_000299095.1 (Alphaproteobacteria); 7 of 12 orthologous groups of one pathway present.

- ribA, GTP cyclohydrolase II (COG0807; EC 3.5.4.25): HIMB5_00007020 (AFS47460.1, 366 aa)
- RibD1, Diaminohydroxyphosphoribosylaminopyrimidine deaminase (COG0117; EC 3.5.4.26): HIMB5_00007040 (AFS47462.1, 368 aa)
- RibD2, 5-amino-6-(5-phosphoribosylamino)uracil reductase (COG1985; EC 1.1.1.193): HIMB5_00007040 (AFS47462.1, 368 aa)
- RibB, 3,4-dihydroxy-2-butanone 4-phosphate synthase (COG0108; EC 4.1.99.12): HIMB5_00007020 (AFS47460.1, 366 aa)
- RibE, 6,7-dimethyl-8-ribityllumazine synthase (COG0054; EC 2.5.1.78): HIMB5_00007010 (AFS47459.1, 128 aa)
- RibC, Riboflavin synthase (COG0307; EC 2.5.1.9): HIMB5_00007030 (AFS47461.1, 197 aa)
- RibF1, FAD synthase (COG0196; EC 2.7.7.2): HIMB5_00000950 (AFS46868.1, 305 aa)
Not found in this genome: gch3 (COG2429), ArfB (COG1402), RibCA (COG1731), RifK (COG1339), RibL (COG0615)

Pathway or system: Riboflavin/FAD biosynthesis.
